A KEGG organism pathway
Organism: Mangifera indica (mango) (Eukaryotes > Plants > Eudicots > Sumac family)
Genes are placed on KEGG's reference pathway by orthology. The organism may not use every step.

## Reaction sequence 1
(1) L-Glutamate => N-Acetyl-L-glutamate. Acetyl-CoA + L-Glutamate <=> CoA + N-Acetyl-L-glutamate (R00259, EC 2.3.1.1). Catalysed by glutamate N-acetyltransferase / amino-acid N-acetyltransferase: 123202011; amino-acid N-acetyltransferase: 123217235, 123198518.
(2) N-Acetyl-L-glutamate => N-Acetyl-L-glutamate 5-phosphate. ATP + N-Acetyl-L-glutamate <=> ADP + N-Acetyl-L-glutamate 5-phosphate (R02649, EC 2.7.2.8). Catalysed by acetylglutamate kinase: 123210549.
(3) N-Acetyl-L-glutamate 5-phosphate => N-Acetyl-L-glutamate 5-semialdehyde. N-Acetyl-L-glutamate 5-semialdehyde + Orthophosphate + NADP+ <=> N-Acetyl-L-glutamate 5-phosphate + NADPH + H+ (R03443, EC 1.2.1.38). Catalysed by N-acetyl-gamma-glutamyl-phosphate reductase: 123214728, 123227440.
(4) N-Acetyl-L-glutamate 5-semialdehyde => N-Acetylornithine. N-Acetylornithine + 2-Oxoglutarate <=> N-Acetyl-L-glutamate 5-semialdehyde + L-Glutamate (R02283, EC 2.6.1.11). Catalysed by acetylornithine aminotransferase: 123198129.
(5) N-Acetylornithine => L-Ornithine. N-Acetylornithine + H2O <=> Acetate + L-Ornithine (R00669, EC 3.5.1.14, 3.5.1.16). Catalysed by acetylornithine deacetylase: 123196107, 123196419, 123224133; aminoacylase: 123213983, 123203623, 123206126. Alternatively: N-Acetylornithine + L-Glutamate <=> L-Ornithine + N-Acetyl-L-glutamate (R02282, EC 2.3.1.35). Catalysed by glutamate N-acetyltransferase / amino-acid N-acetyltransferase: 123202011.

## Reaction sequence 2
(1) Carbamoyl phosphate + L-Ornithine => L-Citrulline. Carbamoyl phosphate + L-Ornithine <=> Orthophosphate + L-Citrulline (R01398, EC 2.1.3.3). Catalysed by ornithine carbamoyltransferase: 123203479, 123228564.
(2) L-Citrulline + L-Aspartate => N-(L-Arginino)succinate. ATP + L-Citrulline + L-Aspartate <=> AMP + Diphosphate + N-(L-Arginino)succinate (R01954, EC 6.3.4.5). Catalysed by argininosuccinate synthase: 123212089.
(3) N-(L-Arginino)succinate => L-Arginine + Fumarate. N-(L-Arginino)succinate <=> Fumarate + L-Arginine (R01086, EC 4.3.2.1). Catalysed by argininosuccinate lyase: 123203644.

## Reaction sequence 3 (genes listed for only part of it)
(1) Ammonia => L-Glutamine. ATP + L-Glutamate + Ammonia <=> ADP + Orthophosphate + L-Glutamine (R00253, EC 6.3.1.2). Catalysed by glutamine synthetase: 123226486, 123205754, 123209972, 123197930.
(2) L-Glutamine => Carbamoyl phosphate. 2 ATP + L-Glutamine + HCO3- + H2O <=> 2 ADP + Orthophosphate + L-Glutamate + Carbamoyl phosphate (R00575, EC 6.3.5.5). Catalysed by carbamoyl-phosphate synthase large subunit: 123208286; carbamoyl-phosphate synthase small subunit: 123199783.
(3) Carbamoyl phosphate => L-Citrulline. Reaction R01398 (123203479, 123228564), as in step 1 of reaction sequence 2.
(4) L-Citrulline => N-(L-Arginino)succinate. Reaction R01954 (123212089), as in step 2 of reaction sequence 2.
(5) N-(L-Arginino)succinate => L-Arginine. Reaction R01086 (123203644), as in step 3 of reaction sequence 2.
(6) L-Arginine => CO2 + Ammonia. Reaction R13308. No gene is listed for this step.

## Further reactions
N-Acetyl-L-citrulline => L-Citrulline. N-Acetyl-L-citrulline + H2O <=> Acetate + L-Citrulline (R09107, EC 3.5.1.16). Catalysed by acetylornithine deacetylase: 123196107, 123196419, 123224133.
L-Arginine => L-Ornithine + Urea. L-Arginine + H2O <=> L-Ornithine + Urea (R00551, EC 3.5.3.1). Catalysed by arginase: 123222446.
L-Glutamate <=> Ammonia. L-Glutamate + NAD+ + H2O <=> 2-Oxoglutarate + Ammonia + NADH + H+ (R00243, EC 1.4.1.3). Catalysed by glutamate dehydrogenase (NAD(P)+): 123216704, 123207071, 123207192, 123221315, 123224195.
L-Glutamate <=> Ammonia. L-Glutamate + NADP+ + H2O <=> 2-Oxoglutarate + Ammonia + NADPH + H+ (R00248, EC 1.4.1.3, 1.4.1.4). Catalysed by glutamate dehydrogenase (NAD(P)+): 123216704, 123207071, 123207192, 123221315, 123224195; glutamate dehydrogenase (NADP+): 123205828, 123219351, 123211795.
L-Arginine <=> L-Citrulline. 2 L-Arginine + 4 Oxygen + 3 NADPH + 3 H+ <=> 2 Nitric oxide + 2 L-Citrulline + 3 NADP+ + 4 H2O (R00557, EC 1.14.13.39). Catalysed by nitric oxide-associated protein 1, plant: 123224715.
L-Glutamine => Ammonia. L-Glutamine + H2O <=> L-Glutamate + Ammonia (R00256, EC 6.3.5.5). Catalysed by carbamoyl-phosphate synthase large subunit: 123208286; carbamoyl-phosphate synthase small subunit: 123199783.
Urea => Ammonia + HCO3-. Urea + 2 H2O <=> HCO3- + 2 Ammonia (R13420, EC 3.5.1.5). Catalysed by urease: 123214036.
2-Oxoglutarate => L-Glutamate. L-Alanine + 2-Oxoglutarate <=> Pyruvate + L-Glutamate (R00258, EC 2.6.1.2). Catalysed by alanine transaminase: 123219413, 123211957; glutamate--glyoxylate aminotransferase: 123214620, 123217376.
2-Oxoglutarate => L-Glutamate. L-Aspartate + 2-Oxoglutarate <=> Oxaloacetate + L-Glutamate (R00355, EC 2.6.1.1). Catalysed by aspartate aminotransferase, chloroplastic: 123194583; aspartate aminotransferase, cytoplasmic: 123194656, 123194659, 123195032; aspartate aminotransferase, mitochondrial: 123229740, 123195546.

## Compounds on the reference map, across all species
CO2; Ammonia; L-Glutamate; 2-Oxoglutarate; L-Aspartate; L-Arginine; L-Glutamine; L-Ornithine; Urea; Fumarate; Carbamoyl phosphate; L-Citrulline; N-Acetylornithine; N-Acetyl-L-glutamate; Urea-1-carboxylate; N-Acetyl-L-glutamate 5-semialdehyde; N-(L-Arginino)succinate; N-Acetyl-L-glutamate 5-phosphate; N-Acetyl-L-citrulline; LysW-L-glutamate; LysW-L-glutamyl 5-phosphate; LysW-L-glutamate 5-semialdehyde; LysW-L-ornithine

The pathway described above: Arginine biosynthesis - Mangifera indica (mango)
KEGG pathway minc00220
Class: Metabolism > Amino acid metabolism

## Modules complete in this genome
Ornithine biosynthesis, glutamate => ornithine (M00028)
Arginine biosynthesis, ornithine => arginine (M00844)

## Related pathways
Citrate cycle (TCA cycle); Pyrimidine metabolism; Alanine, aspartate and glutamate metabolism; Arginine and proline metabolism; D-Amino acid metabolism; Nitrogen metabolism
